Folate biosynthesis in Paralcaligenes KSB-10

Genome GCF_021266465.1 (Betaproteobacteria); 7 of 9 orthologous groups present.

- FolE2, GTP cyclohydrolase II (COG1469; EC 3.5.4.16): LSG25_RS08580 (WP_232744246.1, 268 aa), LSG25_RS13010 (WP_232741351.1, 265 aa)
- NIF3, GTP cyclohydrolase II (COG0327; EC 3.5.4.16): LSG25_RS14745 (WP_232741668.1, 258 aa)
- FolB, Dihydroneopterin aldolase (COG1539; EC 4.1.2.25): LSG25_RS18080 (WP_232742263.1, 119 aa)
- FolK, 7,8-dihydro-6-hydroxymethylpterin-pyrophosphokinase (COG0801; EC 2.7.6.3): LSG25_RS07855 (WP_232744125.1, 160 aa)
- FolP, Dihydropteroate synthase (COG0294; EC 2.5.1.15): LSG25_RS07505 (WP_232744059.1, 280 aa)
- FolC, Folylpolyglutamate synthase/Dihydrofolate synthase (COG0285; EC 6.3.2.12;EC 6.3.2.17): LSG25_RS03070 (WP_232743253.1, 431 aa)
- FolA, Dihydrofolate reductase (COG0262; EC 1.5.1.3): LSG25_RS14270 (WP_232741578.1, 220 aa), LSG25_RS19245 (WP_232742472.1, 164 aa)
Not found in this genome: FolE (COG0302), PhoA (COG1785)
